A KEGG organism pathway
Organism: Peptacetobacter hiranonis (Prokaryotes > Bacteria > Clostridia > Peptacetobacter)
Derived from the reference map by orthology, which does not show that the pathway is active here.

Reaction sequence 1 (genes listed for only part of it):
1) D-Ribulose 5-phosphate + Formaldehyde => D-arabino-Hex-3-ulose 6-phosphate. Reaction R05338. No gene is listed for this step.
2) D-arabino-Hex-3-ulose 6-phosphate => D-Fructose 6-phosphate. Reaction R05339. No gene is listed for this step.
3) D-Fructose 6-phosphate => D-Fructose 1,6-bisphosphate. ATP + D-Fructose 6-phosphate <=> ADP + D-Fructose 1,6-bisphosphate (R00756, EC 2.7.1.11). Catalysed by 6-phosphofructokinase 1: pfkA (KGNDJEFE_00463).
4) D-Fructose 1,6-bisphosphate <=> D-Glyceraldehyde 3-phosphate. D-Fructose 1,6-bisphosphate <=> Glycerone phosphate + D-Glyceraldehyde 3-phosphate (R01068, EC 4.1.2.13). Catalysed by fructose-bisphosphate aldolase, class II: fbaA (KGNDJEFE_00256), fba (KGNDJEFE_02178).

Further reactions:
* Acetate <=> Acetyl phosphate. ATP + Acetate <=> ADP + Acetyl phosphate (R00315, EC 2.7.2.1). Catalysed by acetate kinase: ackA (KGNDJEFE_00912).
* D-Fructose 1,6-bisphosphate => D-Fructose 6-phosphate. D-Fructose 1,6-bisphosphate + H2O <=> D-Fructose 6-phosphate + Orthophosphate (R00762, EC 3.1.3.11). Catalysed by fructose-1,6-bisphosphatase III: fbp (KGNDJEFE_01457).
* O-Phospho-L-serine => L-Serine. O-Phospho-L-serine + H2O <=> L-Serine + Orthophosphate (R00582, EC 3.1.3.3). Catalysed by phosphoserine phosphatase: pspA_1 (KGNDJEFE_01310).
* CO2 <=> CO. CO + H2O + 2 Oxidized ferredoxin <=> CO2 + 2 Reduced ferredoxin + 2 H+ (R07157, EC 1.2.7.4). Catalysed by anaerobic carbon-monoxide dehydrogenase iron sulfur subunit: padI (KGNDJEFE_00544); anaerobic carbon-monoxide dehydrogenase catalytic subunit: cooS (KGNDJEFE_00543).
* 2-Phospho-D-glycerate <=> 3-Phospho-D-glycerate (R01518, EC 5.4.2.12). Catalysed by 2,3-bisphosphoglycerate-independent phosphoglycerate mutase: gpmI (KGNDJEFE_00622).

Name of this pathway: Methane metabolism - Peptacetobacter hiranonis
KEGG pathway phx00680
Class: Metabolism > Energy metabolism

Methane is metabolized principally by methanotrophs and methanogens in the global carbon cycle. Methanotrophs consume methane as the only source of carbon, while methanogens produce methane as a metabolic byproduct. Methylotrophs, which are microorganisms that can obtain energy for growth by oxidizing one-carbon compounds, such as methanol and methane, are situated between methanotrophs and methanogens. Methanogens can obtain energy for growth by converting a limited number of substrates to methane under anaerobic conditions. Three types of methanogenic pathways are known: CO2 to methane, methanol to methane, and acetate to methane. Methanogens use 2-mercaptoethanesulfonate (CoM; coenzyme M) as the terminal methyl carrier in methanogenesis and have four enzymes for CoM biosynthesis. Coenzyme B-Coenzyme M heterodisulfide reductase (Hdr), requiring for the final reaction steps of methanogenic pathway, is divided into two types: cytoplasmic HdrABC in most methanogens and membrane-bound HdrED in Methanosarcina species. In methanotrophs and methyltrophs methane is oxidized to form formaldehyde, which is at the diverging point for further oxidation to CO2 for energy source and assimilation for biosynthesis. There are three pathways that convert formaldehyde to C2 or C3 compounds: serine pathway, ribulose monophosphate pathway, and xylulose monophosphate pathway. The first two pathways are found in prokaryotes and the third is found in yeast. As a special case of methylotrophs, various amines can be used as carbon sources in trimethylamine metabolism.
